Xam_BiGG_minimal_media (davidoctaviobotero/Xpm_metabolic_model): Fatty Acid Metabolism
Organism: Xanthomonas phaseoli pv. manihotis str. CIO151
6 reactions and 7 genes.
The model file names no subsystems; reactions are grouped by the subsystem or pathway that their identifiers have in BiGG, VMH, KEGG or MetaCyc, so a group may be only a fragment of its pathway.

1. Butanoyl-CoA:acetyl-CoA C-butanoyltransferase, EC 2.3.1.16, 2.3.1.9
   CoA + 3-Oxohexanoyl-CoA ⇌ Butanoyl-CoA + Acetyl-CoA  (cytosol)
   Genes: (1185660.4.peg.1581 or 1185660.4.peg.193 or 1185660.4.peg.2235) or (1185660.4.peg.2235 or 1185660.4.peg.709 or 1185660.4.peg.1581 or 1185660.4.peg.193)

2. Hexanoyl-CoA:acetyl-CoA C-acyltransferase, EC 2.3.1.9
   3-Oxooctanoyl-CoA + CoA ⇌ Acetyl-CoA + Hexanoyl-CoA (n-C6:0CoA)  (cytosol)
   Genes: 1185660.4.peg.2235 or 1185660.4.peg.1581 or 1185660.4.peg.193

3. Butanoyl-CoA:oxygen 2-oxidoreductase, EC 1.3.3.6, 1.3.8.1, 1.3.8.7
   Crotonoyl-CoA + FADH2 → Butanoyl-CoA + H+ + FAD  (cytosol)
   Genes: 1185660.4.peg.256

4. PLIPA1E160, EC 3.1.1.32
   Hexadecanoate (n-C16:0) + 2-Acyl-sn-glycero-3-phosphoethanolamine (n-C16:0) + H+ ⇌ H2O + Phosphatidylethanolamine (dihexadecanoyl, n-C16:0)  (cytosol)
   Genes: 1185660.4.peg.1329

5. PLIPA1E180, EC 3.1.1.32
   2-Acyl-sn-glycero-3-phosphoethanolamine (n-C18:0) + H+ + Octadecanoate (n-C18:0) ⇌ H2O + Phosphatidylethanolamine (dioctadecanoyl, n-C18:0)  (cytosol)
   Genes: 1185660.4.peg.1329

6. Peroxisomal acyl-CoA thioesterase, EC 3.1.2.-
   CoA + H+ + Adrenic acid ⇌ Adrenyl coenzyme A + H2O  (cytosol)
   Genes: 1185660.4.peg.769

Genes: 1185660.4.peg.1581, 1185660.4.peg.193, 1185660.4.peg.2235, 1185660.4.peg.709, 1185660.4.peg.256, 1185660.4.peg.1329, 1185660.4.peg.769